Polyketide sugar unit biosynthesis - Coriobacterium glomerans
KEGG pathway cgo00523
Organism: Coriobacterium glomerans (Prokaryotes > Bacteria > Actinomycetota > Coriobacterium)
Genes are placed on KEGG's reference pathway by orthology. The organism may not use every step.
Class: Metabolism > Metabolism of terpenoids and polyketides

dTDP-L-Rha biosynthesis, Glc-1P => dTDP-L-Rha (module M00793, complete in this genome)
1. D-Glucose 1-phosphate => dTDP-glucose. dTTP + D-Glucose 1-phosphate <=> Diphosphate + dTDP-glucose (R02328, EC 2.7.7.24). Catalysed by glucose-1-phosphate thymidylyltransferase: Corgl_1117.
2. dTDP-glucose => dTDP-4-oxo-6-deoxy-D-glucose. dTDP-glucose <=> dTDP-4-oxo-6-deoxy-D-glucose + H2O (R06513, EC 4.2.1.46). Catalysed by dTDP-glucose 4,6-dehydratase: Corgl_1116.
3. dTDP-4-oxo-6-deoxy-D-glucose <=> dTDP-4-dehydro-beta-L-rhamnose (R06514, EC 5.1.3.13). Catalysed by dTDP-4-dehydrorhamnose 3,5-epimerase/reductase: dTDP-4-dehydrorhamnose (Corgl_1115).
4. dTDP-4-dehydro-beta-L-rhamnose => dTDP-L-rhamnose. dTDP-L-rhamnose + NADP+ <=> dTDP-4-dehydro-beta-L-rhamnose + NADPH + H+ (R02777, EC 1.1.1.133). Catalysed by dTDP-4-dehydrorhamnose 3,5-epimerase/reductase: dTDP-4-dehydrorhamnose.

Compounds on the reference map, across all species
D-Glucose 1-phosphate; dTDP-4-dehydro-beta-L-rhamnose; dTDP-glucose; dTDP-6-deoxy-beta-L-talose; dTDP-L-rhamnose; dTDP-4-amino-4,6-dideoxy-D-glucose; dTDP-D-glucuronate; dTDP-3,4-dioxo-2,6-dideoxy-D-glucose; dTDP-D-fucose; dTDP-4-dimethylamino-4,6-dideoxy-5-C-methyl-D-allose; dTDP-4-oxo-5-C-methyl-L-rhamnose; dTDP-4-amino-4,6-dideoxy-5-C-methyl-D-allose; dTDP-4-oxo-6-deoxy-D-glucose; dTDP-3-oxo-6-deoxy-D-glucose; dTDP-3-oxo-4,6-dideoxy-D-glucose; dTDP-3-amino-3,4,6-trideoxy-D-glucose; dTDP-D-desosamine; dTDP-6-deoxy-D-allose; dTDP-3-methyl-4-oxo-2,6-dideoxy-L-allose; dTDP-L-mycarose; Maltol; dTDP-L-megosamine; dTDP-L-olivose; dTDP-L-oleandrose; dTDP-4-oxo-2,6-dideoxy-D-glucose; dTDP-3-amino-3,6-dideoxy-D-glucose; dTDP-4-oxo-6-deoxy-D-allose; dTDP-4-oxo-2,6-dideoxy-L-mannose; dTDP-4-oxo-2,6-dideoxy-D-allose; dTDP-D-mycaminose; dTDP-3-amino-2,3,6-trideoxy-4-keto-D-glucose; dTDP-5-dimethyl-L-lyxose; dTDP-3-oxo-2,6-dideoxy-D-glucose; dTDP-2,6-dideoxy-D-kanosamine; dTDP-D-angolosamine; dTDP-4-oxo-2,3,6-trideoxy-D-glucose; dTDP-4-amino-2,3,4,6-tetradeoxy-D-glucose; dTDP-D-forosamine; dTDP-3-methyl-4-oxo-2,6-dideoxy-D-glucose; dTDP-3-amino-3,6-dideoxy-alpha-D-galactopyranose; dTDP-3-dimethylamino-3,6-dideoxy-alpha-D-galactopyranose; dTDP-3-dehydro-6-deoxy-alpha-D-galactopyranose; dTDP-3-acetamido-3,6-dideoxy-alpha-D-galactopyranose; dTDP-alpha-D-fucofuranose; dTDP-3-O-methyl-4-oxo-2,6-dideoxy-L-mannose; dTDP-3-N,N-dimethylamino-2,3,6-trideoxy-4-keto-D-glucose; dTDP-3-N,N-dimethylamino-4-oxo-2,3,6-trideoxy-L-allose; dTDP-4-hydroxyamino-4,6-dideoxy-alpha-D-glucose; dTDP-4-deoxy-4-thio-alpha-D-digitoxose; dTDP-3-O-methyl-beta-L-rhamnose; dTDP-4-oxo-alpha-D-xylose; dTDP-4-oxo-2-deoxy-alpha-D-pentos-2-ene; dTDP-4-oxo-2-deoxy-beta-L-xylose; dTDP-4-amino-2,4-dideoxy-beta-L-xylose; dTDP-4-methylamino-2,4-dideoxy-beta-L-xylose; dTDP-4-ethylamino-3-O-methyl-2,4-dideoxy-L-threo-pentopyranose; dTDP-3-methyl-4-oxo-alpha-D-ribopyranose; dTDP-madurosamine

Modules complete in this genome
- dTDP-L-Rha biosynthesis, Glc-1P => dTDP-L-Rha (M00793)

Related pathways
- Amino sugar and nucleotide sugar metabolism; Streptomycin biosynthesis
